O-Antigen nucleotide sugar biosynthesis - Myotis davidii (David's myotis)
KEGG pathway myd00541
Organism: Myotis davidii (David's myotis) (Eukaryotes > Animals > Mammals > Chiroptera)
Genes are placed on KEGG's reference pathway by orthology. The organism may not use every step.
Class: Metabolism > Glycan biosynthesis and metabolism

CMP-Neu5Ac/Neu5Gc biosynthesis, animals, UDP-GlcNAc => CMP-Neu5Ac => CMP-Neu5Gc (module M00955, complete in this genome):
1) UDP-N-acetyl-alpha-D-glucosamine => N-Acetyl-D-mannosamine. UDP-N-acetyl-alpha-D-glucosamine + H2O <=> N-Acetyl-D-mannosamine + UDP (R00414, EC 3.2.1.183). Catalysed by bifunctional UDP-N-acetylglucosamine 2-epimerase / N-acetylmannosamine kinase: GNE (102758800).
2) N-Acetyl-D-mannosamine => N-Acetyl-D-mannosamine 6-phosphate. ATP + N-Acetyl-D-mannosamine <=> ADP + N-Acetyl-D-mannosamine 6-phosphate (R02705, EC 2.7.1.60). Catalysed by bifunctional UDP-N-acetylglucosamine 2-epimerase / N-acetylmannosamine kinase: GNE.
3) N-Acetyl-D-mannosamine 6-phosphate <=> N-Acetylneuraminate 9-phosphate. N-Acetylneuraminate 9-phosphate + Orthophosphate <=> N-Acetyl-D-mannosamine 6-phosphate + Phosphoenolpyruvate + H2O (R04435, EC 2.5.1.56, 2.5.1.57). Catalysed by sialic acid synthase: NANS (102770256).
4) N-Acetylneuraminate 9-phosphate => N-Acetylneuraminate. N-Acetylneuraminate 9-phosphate + H2O <=> N-Acetylneuraminate + Orthophosphate (R01805, EC 3.1.3.29). Catalysed by N-acylneuraminate-9-phosphatase: NANP (102760298).
5) N-Acetylneuraminate <=> CMP-N-acetylneuraminate. CTP + N-Acetylneuraminate <=> Diphosphate + CMP-N-acetylneuraminate (R01117, EC 2.7.7.43). Catalysed by N-acylneuraminate/3-deoxy-D-glycero-D-galacto-nononate cytidylyltransferase: CMAS (102769445).
6) CMP-N-acetylneuraminate => CMP-N-glycoloylneuraminate. Reaction R01115. No gene is listed for this step.

GDP-L-Fuc biosynthesis, GDP-Man => GDP-L-Fuc (module M01016, complete in this genome):
1) GDP-mannose => GDP-4-dehydro-6-deoxy-D-mannose. GDP-mannose <=> GDP-4-dehydro-6-deoxy-D-mannose + H2O (R00888, EC 4.2.1.47). Catalysed by GDPmannose 4,6-dehydratase: GMDS (102765829).
2) GDP-4-dehydro-6-deoxy-D-mannose => GDP-L-fucose. GDP-L-fucose + NADP+ <=> GDP-4-dehydro-6-deoxy-D-mannose + NADPH + H+ (R05692, EC 1.1.1.271). Catalysed by GDP-L-fucose synthase: GFUS (102763267).

Further reactions:
UDP-glucose => UDP-glucuronate. UDP-glucose + H2O + 2 NAD+ <=> UDP-glucuronate + 2 NADH + 2 H+ (R00286, EC 1.1.1.22). Catalysed by UDPglucose 6-dehydrogenase: UGDH (102760815).
dTDP-glucose => dTDP-4-oxo-6-deoxy-D-glucose. dTDP-glucose <=> dTDP-4-oxo-6-deoxy-D-glucose + H2O (R06513, EC 4.2.1.46). Catalysed by dTDP-glucose 4,6-dehydratase: TGDS (102754354).
D-Mannose 6-phosphate => 3-Deoxy-D-glycero-D-galacto-non-2-ulopyranosonate 9-phosphate. Phosphoenolpyruvate + D-Mannose 6-phosphate + H2O <=> 3-Deoxy-D-glycero-D-galacto-non-2-ulopyranosonate 9-phosphate + Orthophosphate (R11439, EC 2.5.1.132). Catalysed by sialic acid synthase: NANS.
3-Deoxy-D-glycero-D-galacto-non-2-ulopyranosonate => CMP-3-deoxy-D-glycero-D-galacto-non-2-ulopyranosonate. CTP + 3-Deoxy-D-glycero-D-galacto-non-2-ulopyranosonate <=> Diphosphate + CMP-3-deoxy-D-glycero-D-galacto-non-2-ulopyranosonate (R11441, EC 2.7.7.92). Catalysed by N-acylneuraminate/3-deoxy-D-glycero-D-galacto-nononate cytidylyltransferase: CMAS.
D-Mannose 1-phosphate <=> GDP-mannose. GTP + D-Mannose 1-phosphate <=> Diphosphate + GDP-mannose (R00885, EC 2.7.7.13). Catalysed by mannose-1-phosphate guanylyltransferase: GMPPA (102761203), GMPPB (102769635).
N-Glycoloyl-neuraminate <=> CMP-N-glycoloylneuraminate. CTP + N-Glycoloyl-neuraminate <=> Diphosphate + CMP-N-glycoloylneuraminate (R04215, EC 2.7.7.43). Catalysed by N-acylneuraminate/3-deoxy-D-glycero-D-galacto-nononate cytidylyltransferase: CMAS.
N-Acetylneuraminate => N-Acetyl-D-mannosamine. N-Acetylneuraminate <=> N-Acetyl-D-mannosamine + Pyruvate (R01811, EC 4.1.3.3). Catalysed by N-acetylneuraminate lyase: NPL (102752607).
D-Glucose 1-phosphate <=> UDP-glucose. UTP + D-Glucose 1-phosphate <=> Diphosphate + UDP-glucose (R00289, EC 2.7.7.9). Catalysed by UTP--glucose-1-phosphate uridylyltransferase: UGP2 (102757497).
N-Acetyl-alpha-D-glucosamine 1-phosphate => UDP-N-acetyl-alpha-D-glucosamine. UTP + N-Acetyl-alpha-D-glucosamine 1-phosphate <=> Diphosphate + UDP-N-acetyl-alpha-D-glucosamine (R00416, EC 2.7.7.23). Catalysed by UDP-N-acetylglucosamine/UDP-N-acetylgalactosamine diphosphorylase: UAP1 (102752558), UAP1L1 (102775206).

Modules complete in this genome:
CMP-Neu5Ac/Neu5Gc biosynthesis, animals, UDP-GlcNAc => CMP-Neu5Ac => CMP-Neu5Gc (M00955)
GDP-L-Fuc biosynthesis, GDP-Man => GDP-L-Fuc (M01016)
